Organism: Trabulsiella odontotermitis. Proteins placed by automatic annotation (unreviewed entries).

Sub-pathway: malonyl-CoA from acetyl-CoA
Step 1 of 1: biotin carboxylase (EC 6.3.4.14). Genes: GM31_17405 (A0A0L0GXL8)
  N(6)-biotinyl-L-lysyl-[protein] + hydrogencarbonate + ATP = N(6)-carboxybiotinyl-L-lysyl-[protein] + ADP + phosphate + H(+) [RHEA:13501]
Step 1 of 1: acetyl-CoA carboxytransferase (EC 2.1.3.15). Genes: accD (GM31_13010, A0A0L0GNA5), accA (GM31_09255, A0A0L0GVG0)
  N(6)-carboxybiotinyl-L-lysyl-[protein] + acetyl-CoA = N(6)-biotinyl-L-lysyl-[protein] + malonyl-CoA [RHEA:54728]

Pathway: malonyl-CoA biosynthesis (lipid metabolism) in Trabulsiella odontotermitis.
